Protein biosynthesis > ribosome biogenesis > large ribosomal subunit (LSU) > LSU proteome > component RPL32
Micromonas commoda, MapMan bin assignment (PLAZA 5.0)

Identifier: 17.1.2.1.33
Parent bin: Protein biosynthesis > ribosome biogenesis > large ribosomal subunit (LSU) > LSU proteome

Genes assigned to this bin (1):
- MCO14G293
